A KEGG organism pathway
Organism: Scophthalmus maximus (turbot) (Eukaryotes > Animals > Fishes > other Teleostei)
The steps and any description are KEGG's general ones. This genome's genes are matched to them by orthology.

[Interactions and regulation (reference wiring, genes placed by orthology)]
* egfra/118291002 [EGFR] activates grb2b.
* sos2/118312651 [SOS] binds grb2b.
* kras/zgc:55558 binds grb2b.
* kras/zgc:55558 activates braf.
* braf phosphorylates map2k1.
* map2k1 phosphorylates mapk3/mapk1.
* mapk3/mapk1 phosphorylates ets1.
* mapk3/mapk1 inhibits etv6/etv7.

[Genes]
* spire1a (118291837): spire [K02098]
* spire1b (118302163): spire [K02098]
* spire2 (118314855): spire [K02098]
* piwil2 (118313407): aubergine [K02156]
* piwil1 (118313763): aubergine [K02156]
* fmn2a (118284074): formin 2 [K02184]
* fmn2b (118287391): formin 2 [K02184]
* notch1a (118285060): Notch 1 [K02599]
* 118313801: Notch 1 [K02599]
* cpeb3 (118284116): cytoplasmic polyadenylation element-binding protein [K02602]
* cpeb4b (118300472): cytoplasmic polyadenylation element-binding protein [K02602]
* cpeb1b (118302905): cytoplasmic polyadenylation element-binding protein [K02602]
* cpeb2 (118318492): cytoplasmic polyadenylation element-binding protein [K02602]
* 118319564: cytoplasmic polyadenylation element-binding protein [K02602]
* ets1 (118299910): protein C-ets-1 isoform X4 [K02678]
* sos2 (118286504): son of sevenless homolog 2 isoform X1 [K03099]
* 118312651: son of sevenless [K03099]
* etv6 (118286621): transcription factor ETV6 isoform X1 [K03211]
* etv7 (118316701): transcription factor ETV7 isoform X1 [K03211]
* 118291002: melanoma receptor tyrosine-protein kinase-like isoform X1 [K04361; EC 2.7.10.1]
* egfra (118310623): epidermal growth factor receptor [K04361; EC 2.7.10.1]
* grb2b (118288575): growth factor receptor-bound protein 2b isoform X1 [K04364]
* braf (118286951): serine/threonine-protein kinase B-raf isoform X1 [K04365; EC 2.7.11.1]
* map2k1 (118314932): dual specificity mitogen-activated protein kinase kinase 1 [K04368; EC 2.7.12.2]
* mapk3 (118288438): mitogen-activated protein kinase 3 [K04371; EC 2.7.11.24]
* mapk1 (118313913): mitogen-activated protein kinase 1 [K04371; EC 2.7.11.24]
* zgc:55558 (118288595): GTPase KRas [K07827]
* kras (118315197): GTPase KRas isoform X1 [K07827]
* notch2 (118317935): Notch 2 [K20994]
* notch3 (118288757): Notch 3 [K20995]

Name of this pathway: Dorso-ventral axis formation - Scophthalmus maximus (turbot)
KEGG pathway smau04320
Class: Organismal Systems > Development and regeneration
